S-adenosyl-L-methionine biosynthesis in Allobogoriella caseilytica

Class: Amino-acid biosynthesis. Proteins placed by automatic annotation (unreviewed entries).

Sub-pathway: S-adenosyl-L-methionine from L-methionine
Step 1 of 1: methionine adenosyltransferase (EC 2.5.1.6). Genes: metK (EDD31_0027, A0A3N2B8X8)
  L-methionine + ATP + H2O = S-adenosyl-L-methionine + phosphate + diphosphate [RHEA:21080]
